# Terpenoid backbone biosynthesis - Mycteria americana (wood stork)
KEGG pathway mame00900
Organism: Mycteria americana (wood stork) (Eukaryotes > Animals > Birds > other Neoaves)
The steps and any description are KEGG's general ones. This genome's genes are matched to them by orthology.
Only part of this genome's gene assignments is listed here.
Class: Metabolism > Metabolism of terpenoids and polyketides

C5 isoprenoid biosynthesis, mevalonate pathway (module M00095, complete in this genome):
(1) Acetyl-CoA <=> Acetoacetyl-CoA. 2 Acetyl-CoA <=> CoA + Acetoacetyl-CoA (R00238, EC 2.3.1.9). Catalysed by acetyl-CoA C-acetyltransferase: ACAT1 (142404322), ACAT2 (142408491).
(2) Acetoacetyl-CoA + Acetyl-CoA => (S)-3-Hydroxy-3-methylglutaryl-CoA. (S)-3-Hydroxy-3-methylglutaryl-CoA + CoA <=> Acetyl-CoA + H2O + Acetoacetyl-CoA (R01978, EC 2.3.3.10). Catalysed by hydroxymethylglutaryl-CoA synthase: HMGCS2 (142413175), HMGCS1 (142421532).
(3) (S)-3-Hydroxy-3-methylglutaryl-CoA => (R)-Mevalonate. (R)-Mevalonate + CoA + 2 NADP+ <=> (S)-3-Hydroxy-3-methylglutaryl-CoA + 2 NADPH + 2 H+ (R02082, EC 1.1.1.34). Catalysed by hydroxymethylglutaryl-CoA reductase (NADPH): HMGCR (142421597).
(4) (R)-Mevalonate => (R)-5-Phosphomevalonate. ATP + (R)-Mevalonate <=> ADP + (R)-5-Phosphomevalonate (R02245, EC 2.7.1.36). Catalysed by mevalonate kinase: MVK (142416327).
(5) (R)-5-Phosphomevalonate => (R)-5-Diphosphomevalonate. ATP + (R)-5-Phosphomevalonate <=> ADP + (R)-5-Diphosphomevalonate (R03245, EC 2.7.4.2). Catalysed by phosphomevalonate kinase: PMVK (142420649).
(6) (R)-5-Diphosphomevalonate => Isopentenyl diphosphate. ATP + (R)-5-Diphosphomevalonate <=> ADP + Orthophosphate + Isopentenyl diphosphate + CO2 (R01121, EC 4.1.1.33). Catalysed by diphosphomevalonate decarboxylase: MVD (142414153).
(7) Isopentenyl diphosphate <=> Dimethylallyl diphosphate (R01123, EC 5.3.3.2). Catalysed by isopentenyl-diphosphate Delta-isomerase: IDI1 (142405297).

C10-C20 isoprenoid biosynthesis, non-plant eukaryotes (module M00367, complete in this genome):
(1) Dimethylallyl diphosphate + Isopentenyl diphosphate => Geranyl diphosphate. Dimethylallyl diphosphate + Isopentenyl diphosphate <=> Diphosphate + Geranyl diphosphate (R01658, EC 2.5.1.1). Catalysed by farnesyl diphosphate synthase: FDPS (142420787); geranylgeranyl diphosphate synthase, type III: GGPS1 (142407003).
(2) Geranyl diphosphate + Isopentenyl diphosphate => trans,trans-Farnesyl diphosphate. Geranyl diphosphate + Isopentenyl diphosphate <=> Diphosphate + trans,trans-Farnesyl diphosphate (R02003, EC 2.5.1.10). Catalysed by farnesyl diphosphate synthase: FDPS; geranylgeranyl diphosphate synthase, type III: GGPS1.
(3) trans,trans-Farnesyl diphosphate + Isopentenyl diphosphate => Geranylgeranyl diphosphate. trans,trans-Farnesyl diphosphate + Isopentenyl diphosphate <=> Diphosphate + Geranylgeranyl diphosphate (R02061, EC 2.5.1.29). Catalysed by geranylgeranyl diphosphate synthase, type III: GGPS1.

Further reactions:
  trans,trans-Farnesyl diphosphate => ditrans,polycis-Polyprenyl diphosphate. trans,trans-Farnesyl diphosphate + n Isopentenyl diphosphate <=> ditrans,polycis-Polyprenyl diphosphate + n Diphosphate (R05556, EC 2.5.1.87). Catalysed by ditrans,polycis-polyprenyl diphosphate synthase: DHDDS (142419302); dehydrodolichyl diphosphate syntase complex subunit NUS1: NUS1 (142408296).
  trans,trans-Farnesyl diphosphate => all-trans-Decaprenyl diphosphate. trans,trans-Farnesyl diphosphate + 7 Isopentenyl diphosphate <=> all-trans-Decaprenyl diphosphate + 7 Diphosphate (R09249, EC 2.5.1.91). Catalysed by decaprenyl-diphosphate synthase subunit 2: PDSS2 (142408231).
  trans,trans-Farnesyl diphosphate => S-Farnesyl protein. trans,trans-Farnesyl diphosphate + Protein-cysteine <=> S-Farnesyl protein + Diphosphate (R09844, EC 2.5.1.58). Catalysed by protein farnesyltransferase subunit beta: FNTB (142410005); protein farnesyltransferase/geranylgeranyltransferase type-1 subunit alpha: FNTA (142421811).
  S-Farnesyl protein => Protein C-terminal S-farnesyl-L-cysteine. S-Farnesyl protein + H2O <=> Protein C-terminal S-farnesyl-L-cysteine + Peptide (R09845, EC 3.4.24.84). Catalysed by STE24 endopeptidase: ZMPSTE24 (142419358); intramembrane prenyl-peptidase: RCE1 (142421460).
  Protein C-terminal S-farnesyl-L-cysteine => Protein C-terminal S-farnesyl-L-cysteine methyl ester. S-Adenosyl-L-methionine + Protein C-terminal S-farnesyl-L-cysteine <=> S-Adenosyl-L-homocysteine + Protein C-terminal S-farnesyl-L-cysteine methyl ester (R04496, EC 2.1.1.100). Catalysed by protein-S-isoprenylcysteine O-methyltransferase: ICMT (142418649).
  Farnesylcysteine => 2-trans,6-trans-Farnesal. Farnesylcysteine + Oxygen + H2O <=> 2-trans,6-trans-Farnesal + L-Cysteine + Hydrogen peroxide (R09562, EC 1.8.3.5, 1.8.3.6). Catalysed by prenylcysteine oxidase / farnesylcysteine lyase: PCYOX1 (142420200).

Modules complete in this genome:
  C10-C20 isoprenoid biosynthesis, non-plant eukaryotes (M00367)
  C5 isoprenoid biosynthesis, mevalonate pathway (M00095)
